Isopentenyl diphosphate biosynthesis via DXP pathway in Megasphaera hutchinsoni

Class: Isoprenoid biosynthesis. Proteins placed by automatic annotation (unreviewed entries).

Sub-pathway: isopentenyl diphosphate from 1-deoxy-D-xylulose 5-phosphate
Step 1 of 6: 1-deoxy-D-xylulose-5-phosphate reductoisomerase (EC 1.1.1.267). Genes: dxr (HMPREF3182_01161, A0A134CEV1)
  2-C-methyl-D-erythritol 4-phosphate + NADP(+) = 1-deoxy-D-xylulose 5-phosphate + NADPH + H(+) [RHEA:13717]
Step 3 of 6: 4-(cytidine 5'-diphospho)-2-C-methyl-D-erythritol kinase (EC 2.7.1.148). Genes: ispE (HMPREF3182_01489, A0A134CD95)
  4-CDP-2-C-methyl-D-erythritol + ATP = 4-CDP-2-C-methyl-D-erythritol 2-phosphate + ADP + H(+) [RHEA:18437]
Step 4 of 6: 2-C-methyl-D-erythritol 2,4-cyclodiphosphate synthase (EC 4.6.1.12); 2-C-methyl-D-erythritol 4-phosphate cytidylyltransferase (EC 2.7.7.60). Genes: ispDF (HMPREF3182_01135, A0A134CES6)
  4-CDP-2-C-methyl-D-erythritol 2-phosphate = 2-C-methyl-D-erythritol 2,4-cyclic diphosphate + CMP [RHEA:23864]
  2-C-methyl-D-erythritol 4-phosphate + CTP + H(+) = 4-CDP-2-C-methyl-D-erythritol + diphosphate [RHEA:13429]
Step 5 of 6: (E)-4-hydroxy-3-methylbut-2-enyl-diphosphate synthase (flavodoxin) (EC 1.17.7.3). Genes: ispG (HMPREF3182_01159, A0A134CF60)
  (2E)-4-hydroxy-3-methylbut-2-enyl diphosphate + oxidized [flavodoxin] + H2O + 2 H(+) = 2-C-methyl-D-erythritol 2,4-cyclic diphosphate + reduced [flavodoxin] [RHEA:43604]
Step 6 of 6: 4-hydroxy-3-methylbut-2-enyl diphosphate reductase (EC 1.17.7.4). Genes: ispH (HMPREF3182_00528, A0A134CJB3)
  dimethylallyl diphosphate + 2 oxidized [2Fe-2S]-[ferredoxin] + H2O = (2E)-4-hydroxy-3-methylbut-2-enyl diphosphate + 2 reduced [2Fe-2S]-[ferredoxin] + 2 H(+) [RHEA:24825]
  isopentenyl diphosphate + 2 oxidized [2Fe-2S]-[ferredoxin] + H2O = (2E)-4-hydroxy-3-methylbut-2-enyl diphosphate + 2 reduced [2Fe-2S]-[ferredoxin] + 2 H(+) [RHEA:24488]
